Pathway: Valine, leucine and isoleucine biosynthesis - Cupriavidus necator N-1
KEGG pathway cnc00290
Organism: Cupriavidus necator N-1 (Prokaryotes > Bacteria > Betaproteobacteria > Cupriavidus)
Genes are placed on KEGG's reference pathway by orthology. The organism may not use every step.
Class: Metabolism > Amino acid metabolism

[Valine/isoleucine biosynthesis, pyruvate => valine / 2-oxobutanoate => isoleucine (module M00019, complete in this genome)]
(1) Pyruvate => (S)-2-Acetolactate. (S)-2-Acetolactate + CO2 <=> 2 Pyruvate (R00226, EC 2.2.1.6). Catalysed by acetolactate synthase I/II/III large subunit: ilvI (CNE_BB2p01970), ilvI (CNE_1c09780), ilvX (CNE_2c05320), ilvG (CNE_1c21360), alsS (CNE_BB1p00660), ilvI (CNE_BB1p01440), ilvB (CNE_2c06780); acetolactate synthase I/III small subunit: ilvH (CNE_1c09790).
(2) (S)-2-Acetolactate <=> 3-Hydroxy-3-methyl-2-oxobutanoic acid (R05071, EC 1.1.1.86). Catalysed by ketol-acid reductoisomerase: ilvC (CNE_1c09800).
(3) 3-Hydroxy-3-methyl-2-oxobutanoic acid <=> (R)-2,3-Dihydroxy-3-methylbutanoate. (R)-2,3-Dihydroxy-3-methylbutanoate + NADP+ <=> 3-Hydroxy-3-methyl-2-oxobutanoic acid + NADPH + H+ (R04440, EC 1.1.1.86). Catalysed by ketol-acid reductoisomerase: ilvC.
Alternative to steps 2-3: (S)-2-Acetolactate => (R)-2,3-Dihydroxy-3-methylbutanoate. (R)-2,3-Dihydroxy-3-methylbutanoate + NADP+ <=> (S)-2-Acetolactate + NADPH + H+ (R04439, EC 1.1.1.86). Catalysed by ketol-acid reductoisomerase: ilvC.
(4) (R)-2,3-Dihydroxy-3-methylbutanoate => 3-Methyl-2-oxobutanoic acid. (R)-2,3-Dihydroxy-3-methylbutanoate <=> 3-Methyl-2-oxobutanoic acid + H2O (R04441, EC 4.2.1.9). Catalysed by dihydroxy-acid dehydratase: ilvD2 (CNE_2c03070), CNE_1c29370.
(5) 3-Methyl-2-oxobutanoic acid => L-Valine. L-Valine + 2-Oxoglutarate <=> 3-Methyl-2-oxobutanoic acid + L-Glutamate (R01214, EC 2.6.1.42). Catalysed by branched-chain amino acid aminotransferase: CNE_1c05870, ilvE (CNE_2c03980).
(6) New starting compound: 2-Oxobutanoate => (S)-2-Aceto-2-hydroxybutanoate. Pyruvate + 2-Oxobutanoate <=> (S)-2-Aceto-2-hydroxybutanoate + CO2 (R08648, EC 2.2.1.6). Catalysed by acetolactate synthase I/II/III large subunit: ilvI, ilvX, ilvG, alsS, ilvB; acetolactate synthase I/III small subunit: ilvH.
(7) (S)-2-Aceto-2-hydroxybutanoate <=> (R)-3-Hydroxy-3-methyl-2-oxopentanoate (R05069, EC 1.1.1.86). Catalysed by ketol-acid reductoisomerase: ilvC.
(8) (R)-3-Hydroxy-3-methyl-2-oxopentanoate <=> (R)-2,3-Dihydroxy-3-methylpentanoate. (R)-2,3-Dihydroxy-3-methylpentanoate + NADP+ <=> (R)-3-Hydroxy-3-methyl-2-oxopentanoate + NADPH + H+ (R05068, EC 1.1.1.86). Catalysed by ketol-acid reductoisomerase: ilvC.
(9) (R)-2,3-Dihydroxy-3-methylpentanoate => (S)-3-Methyl-2-oxopentanoic acid. (R)-2,3-Dihydroxy-3-methylpentanoate <=> (S)-3-Methyl-2-oxopentanoic acid + H2O (R05070, EC 4.2.1.9). Catalysed by dihydroxy-acid dehydratase: ilvD2, CNE_1c29370.
(10) (S)-3-Methyl-2-oxopentanoic acid => L-Isoleucine. L-Isoleucine + 2-Oxoglutarate <=> (S)-3-Methyl-2-oxopentanoic acid + L-Glutamate (R02199, EC 2.6.1.42). Catalysed by branched-chain amino acid aminotransferase: CNE_1c05870, ilvE.

[Leucine biosynthesis, 2-oxoisovalerate => 2-oxoisocaproate (module M00432, complete in this genome)]
(1) 3-Methyl-2-oxobutanoic acid + Acetyl-CoA => alpha-Isopropylmalate. alpha-Isopropylmalate + CoA <=> Acetyl-CoA + 3-Methyl-2-oxobutanoic acid + H2O (R01213, EC 2.3.3.13). Catalysed by 2-isopropylmalate synthase: leuA (CNE_1c09840), leuA1 (CNE_2c00660), leuA2 (CNE_2c04010).
(2) alpha-Isopropylmalate <=> (2R,3S)-3-Isopropylmalate. alpha-Isopropylmalate <=> 2-Isopropylmaleate + H2O (R03968, EC 4.2.1.33). Catalysed by 3-isopropylmalate/(R)-2-methylmalate dehydratase large subunit: leuC2 (CNE_BB2p02400), leuC1 (CNE_2c00460), leuC (CNE_1c25040), leuC1 (CNE_BB2p00530), leuC2 (CNE_2c22430); 3-isopropylmalate/(R)-2-methylmalate dehydratase small subunit: leuD2 (CNE_BB2p02390), leuD1 (CNE_1c15700), leuD1 (CNE_2c00450), leuD2 (CNE_1c25030), leuD1 (CNE_BB2p00540), leuD2 (CNE_2c22440). Then: (2R,3S)-3-Isopropylmalate <=> 2-Isopropylmaleate + H2O (R04001, EC 4.2.1.33). Catalysed by 3-isopropylmalate/(R)-2-methylmalate dehydratase large subunit: leuC2, leuC1, leuC; 3-isopropylmalate/(R)-2-methylmalate dehydratase small subunit: leuD2, leuD1.
(3) (2R,3S)-3-Isopropylmalate => 4-Methyl-2-oxopentanoate. (2R,3S)-3-Isopropylmalate + NAD+ <=> (2S)-2-Isopropyl-3-oxosuccinate + NADH + H+ (R04426, EC 1.1.1.85). Catalysed by 3-isopropylmalate dehydrogenase: leuB3 (CNE_1c25020), leuB (CNE_BB1p10480). Then: 4-Methyl-2-oxopentanoate + CO2 <=> (2S)-2-Isopropyl-3-oxosuccinate (R01652). Non-enzymatic.

[Isoleucine biosynthesis, pyruvate => 2-oxobutanoate (module M00535, partly present)]
(1) Pyruvate => (R)-2-Methylmalate. Reaction R07399. No gene is listed for this step.
(2) (R)-2-Methylmalate => 2-Methylmaleate. (R)-2-Methylmalate <=> 2-Methylmaleate + H2O (R03896, EC 4.2.1.35). Catalysed by 3-isopropylmalate/(R)-2-methylmalate dehydratase large subunit: leuC2, leuC1, leuC; 3-isopropylmalate/(R)-2-methylmalate dehydratase small subunit: leuD2, leuD1.
(3) 2-Methylmaleate => D-erythro-3-Methylmalate. 2-Methylmaleate + H2O <=> D-erythro-3-Methylmalate (R03898, EC 4.2.1.35). Catalysed by 3-isopropylmalate/(R)-2-methylmalate dehydratase large subunit: leuC2, leuC1, leuC; 3-isopropylmalate/(R)-2-methylmalate dehydratase small subunit: leuD2, leuD1.
(4) D-erythro-3-Methylmalate => 2-Oxobutanoate. 2-Oxobutanoate + CO2 + NADH + H+ <=> D-erythro-3-Methylmalate + NAD+ (R00994, EC 1.1.1.85). Catalysed by 3-isopropylmalate dehydrogenase: leuB3, leuB.

[Further reactions]
L-Threonine => 2-Oxobutanoate. L-Threonine <=> 2-Oxobutanoate + Ammonia (R00996, EC 4.3.1.19). Catalysed by threonine dehydratase: ilvA (CNE_1c04470), tdcB1 (CNE_BB1p09530), tdcB2 (CNE_BB1p09920).
3-Methyl-2-oxobutanoic acid <=> L-Valine. L-Valine + Pyruvate <=> 3-Methyl-2-oxobutanoic acid + L-Alanine (R01215, EC 2.6.1.66). Catalysed by alanine-synthesizing transaminase: CNE_1c21720.
3-Methyl-2-oxobutanoic acid => L-Valine. L-Valine + H2O + NAD+ <=> 3-Methyl-2-oxobutanoic acid + Ammonia + NADH + H+ (R01434, EC 1.4.1.9). Catalysed by leucine dehydrogenase: ldh (CNE_2c04000).
(S)-3-Methyl-2-oxopentanoic acid => L-Isoleucine. L-Isoleucine + NAD+ + H2O <=> (S)-3-Methyl-2-oxopentanoic acid + Ammonia + NADH + H+ (R02196, EC 1.4.1.9). Catalysed by leucine dehydrogenase: ldh.
L-Leucine <=> 4-Methyl-2-oxopentanoate. L-Leucine + H2O + NAD+ <=> 4-Methyl-2-oxopentanoate + Ammonia + NADH + H+ (R01088, EC 1.4.1.9). Catalysed by leucine dehydrogenase: ldh.
L-Leucine <=> 4-Methyl-2-oxopentanoate. L-Leucine + 2-Oxoglutarate <=> 4-Methyl-2-oxopentanoate + L-Glutamate (R01090, EC 2.6.1.42). Catalysed by branched-chain amino acid aminotransferase: CNE_1c05870, ilvE.

[Modules complete in this genome]
Valine/isoleucine biosynthesis, pyruvate => valine / 2-oxobutanoate => isoleucine (M00019)
Isoleucine biosynthesis, threonine => 2-oxobutanoate => isoleucine (M00570)
Leucine biosynthesis, 2-oxoisovalerate => 2-oxoisocaproate (M00432)
